Cell wall organisation > hemicellulose > xylan > biosynthesis > glucuronosyltransferase activities
Utricularia gibba, MapMan bin assignment (PLAZA 5.0)

Identifier: 21.2.2.1.2
Parent bin: Cell wall organisation > hemicellulose > xylan > biosynthesis
Child terms with annotated genes: Cell wall organisation > hemicellulose > xylan > biosynthesis > glucuronosyltransferase activities > glucuronosyltransferase (GUX) (7); Cell wall organisation > hemicellulose > xylan > biosynthesis > glucuronosyltransferase activities > glucuronoxylan glucuronosyltransferase (IRX7) (2)

Cell wall organisation > hemicellulose > xylan > biosynthesis > glucuronosyltransferase activities > glucuronosyltransferase (GUX) (7):
- unitig_21.g20575
- unitig_22.g6062
- unitig_578.g16532
- unitig_62.g23759
- unitig_747.g21807
- unitig_899.g14703
- unitig_899.g14704

Cell wall organisation > hemicellulose > xylan > biosynthesis > glucuronosyltransferase activities > glucuronoxylan glucuronosyltransferase (IRX7) (2):
unitig_0.g1498, unitig_747.g21975
